salicylate glucosides biosynthesis IV

Organism: Manihot esculenta
Source: CassavaCyc enzyme list, placed on PMN pathways by enzyme name (computationally predicted pathway/genome database)

Steps:
1. salicylate + UDP-α-D-glucose => salicylate 2-O-β-D-glucoside + UDP + H+ (EC 2.4.1; RXN-11658)
   enzyme: salicylate glucosyltransferase, encoded by Manes.10G034200, Manes.10G077000, Manes.10G077920, Manes.10G078000, Manes.10G078100, Manes.05G116300, Manes.05G120300, Manes.05G120400, Manes.12G054601, Manes.03G102775, Manes.03G102850, Manes.01G017800, Manes.17G122800, Manes.07G073100, Manes.07G073500, Manes.07G076300

Genes (16): Manes.10G034200, Manes.10G077000, Manes.10G077920, Manes.10G078000, Manes.10G078100, Manes.05G116300, Manes.05G120300, Manes.05G120400, Manes.12G054601, Manes.03G102775, Manes.03G102850, Manes.01G017800, Manes.17G122800, Manes.07G073100, Manes.07G073500, Manes.07G076300

Identifier: PWY-6762
Synonyms: SA glucosides biosynthesis IV; salicylate 2-O-β-D-glucoside biosynthesis; salicylic acid glucosides biosynthesis IV; SAG-β-D-glucoside biosynthesis; salicylic acid 2-O-β-D-glucoside biosynthesis
Pathway class: Salicylate Biosynthesis
Evidence in the reference record: experimental
References: PMID 20177744, 18248508

Summary (from the reference record of this pathway):
General Background Salicylic acid (salicylate; SA) is an aromatic compound commonly found throughout the plant kingdom that is also found in some bacteria. In plants SA affects numerous biological and physiological processes, including plant defense (via the systematic acquired resistance system [PMID 15283665, 12873532]), allelopathy, flowering, and stomatal movement. Given its important signaling role, plants often chemically modify SA by attaching glycosyl, methyl, or other groups to SA to alters its activity, volatility, or other properties. In particular, salicylate 2-O-β-D-glucoside (SAG) is believed to be more water-soluble than SA, thus enabling it enter the vacuole more easily via an ABC transporter or a H+-antiporter [PMID 15032822, 15871031]. This process may serve to prevent plants from being over-exposed to active SA and/or may enable the storage of this important signaling compound [PMID 18248508]. Notably, in some species, enzymes that perform this glucosylation are up-regulated as levels of SA rise. About This Pathway A number of plant species have been shown to catalyze the formation of SAG, such as Nicotiana tabacum (tobacco) [PMID 15871031], Populus (poplar) species and hybrids, [PMID 20177744, 17599371], Brassica napus [PMID 19449088], and Oryza sativa (rice) [PMID 12228500]. SAG may be further modified to produce additional salicylate glucosides that differ between species. For example, 2,5-dihydroxybenzoate 2-O-β-D-glucoside is made by Arabidopsis thaliana col (see salicylate glucosides biosynthesis I) [PMID 18248508].
